Underwater shoot and internode elongation

Organism: Vigna radiata
Source: Plant Reactome R-VRA-9030908; GO: response to water (GO:0009415)

Inferred computationally, by protein orthology, from the curated rice pathway; names of forms and residue numbers follow that pathway's proteins.

Parent pathway: Response to submergence

Steps:

Step 1. Binding of IPA1 and TBA1
Inputs: LOC106757849
Outputs: TB1:IPA1 (SPL14)
Location: nucleoplasm
Where:
  TB1:IPA1 (SPL14) = complex of LOC106757849

Members (1): LOC106757849